# Terpenoid backbone biosynthesis - Plasmodium vinckei vinckei
KEGG pathway pvv00900
Organism: Plasmodium vinckei vinckei (Eukaryotes > Protists > Alveolates > Apicomplexans)
Projected from a reference pathway through KEGG orthologs, so not all of it need apply to this organism.
Class: Metabolism > Metabolism of terpenoids and polyketides

Terpenoids, also known as isoprenoids, are a large class of natural products consisting of isoprene (C5) units. There are two biosynthetic pathways, the mevalonate pathway and the non-mevalonate pathway or the MEP/DOXP pathway, for the terpenoid building blocks: isopentenyl diphosphate (IPP) and dimethylallyl diphosphate (DMAPP). The action of prenyltransferases then generates higher-order building blocks: geranyl diphosphate (GPP), farsenyl diphosphate (FPP), and geranylgeranyl diphosphate (GGPP), which are the precursors of monoterpenoids (C10), sesquiterpenoids (C15), and diterpenoids (C20), respectively. Condensation of these building blocks gives rise to the precursors of sterols (C30) and carotenoids (C40). The MEP/DOXP pathway is absent in higher animals and fungi, but in green plants the MEP/DOXP and mevalonate pathways co-exist in separate cellular compartments. The MEP/DOXP pathway, operating in the plastids, is responsible for the formation of essential oil monoterpenes and linalyl acetate, some sesquiterpenes, diterpenes, and carotenoids and phytol. The mevalonate pathway, operating in the cytosol, gives rise to triterpenes, sterols, and most sesquiterpenes.

C5 isoprenoid biosynthesis, non-mevalonate pathway (module M00096, partly present)
1. D-Glyceraldehyde 3-phosphate + Pyruvate <=> 1-Deoxy-D-xylulose 5-phosphate. Pyruvate + D-Glyceraldehyde 3-phosphate <=> 1-Deoxy-D-xylulose 5-phosphate + CO2 (R05636, EC 2.2.1.7). Catalysed by 1-deoxy-D-xylulose-5-phosphate synthase: PVVCY_1305370.
2. 1-Deoxy-D-xylulose 5-phosphate => 2-C-Methyl-D-erythritol 4-phosphate. 2-C-Methyl-D-erythritol 4-phosphate + NADP+ <=> 1-Deoxy-D-xylulose 5-phosphate + NADPH + H+ (R05688, EC 1.1.1.267). Catalysed by 1-deoxy-D-xylulose-5-phosphate reductoisomerase: PVVCY_1303310.
3. 2-C-Methyl-D-erythritol 4-phosphate => 4-(Cytidine 5'-diphospho)-2-C-methyl-D-erythritol. Reaction R05633. No gene is listed for this step.
4. 4-(Cytidine 5'-diphospho)-2-C-methyl-D-erythritol => 2-Phospho-4-(cytidine 5'-diphospho)-2-C-methyl-D-erythritol. 4-(Cytidine 5'-diphospho)-2-C-methyl-D-erythritol + ATP <=> 2-Phospho-4-(cytidine 5'-diphospho)-2-C-methyl-D-erythritol + ADP (R05634, EC 2.7.1.148). Catalysed by 4-diphosphocytidyl-2-C-methyl-D-erythritol kinase: PVVCY_1100370.
5. 2-Phospho-4-(cytidine 5'-diphospho)-2-C-methyl-D-erythritol => 2-C-Methyl-D-erythritol 2,4-cyclodiphosphate. 2-Phospho-4-(cytidine 5'-diphospho)-2-C-methyl-D-erythritol <=> 2-C-Methyl-D-erythritol 2,4-cyclodiphosphate + CMP (R05637, EC 4.6.1.12). Catalysed by 2-C-methyl-D-erythritol 2,4-cyclodiphosphate synthase: PVVCY_0300740.
6. 2-C-Methyl-D-erythritol 2,4-cyclodiphosphate => 1-Hydroxy-2-methyl-2-butenyl 4-diphosphate. 2-C-Methyl-D-erythritol 2,4-cyclodiphosphate + 2 Reduced ferredoxin <=> 1-Hydroxy-2-methyl-2-butenyl 4-diphosphate + H2O + 2 Oxidized ferredoxin (R08689, EC 1.17.7.1). Catalysed by (E)-4-hydroxy-3-methylbut-2-enyl-diphosphate synthase: PVVCY_0500750. Alternatively: 1-Hydroxy-2-methyl-2-butenyl 4-diphosphate + H2O + Oxidized flavodoxin <=> 2-C-Methyl-D-erythritol 2,4-cyclodiphosphate + Reduced flavodoxin (R10859, EC 1.17.7.3). Catalysed by (E)-4-hydroxy-3-methylbut-2-enyl-diphosphate synthase: PVVCY_0500750.
7. 1-Hydroxy-2-methyl-2-butenyl 4-diphosphate => Isopentenyl diphosphate. 1-Hydroxy-2-methyl-2-butenyl 4-diphosphate + 2 Reduced ferredoxin + 2 H+ <=> Isopentenyl diphosphate + 2 Oxidized ferredoxin + H2O (R05884, EC 1.17.7.4). Catalysed by 4-hydroxy-3-methylbut-2-en-1-yl diphosphate reductase: PVVCY_0200850.
8. Isopentenyl diphosphate <=> Dimethylallyl diphosphate. Reaction R01123. No gene is listed for this step.

Further reactions
* Acetyl-CoA <=> Acetoacetyl-CoA. 2 Acetyl-CoA <=> CoA + Acetoacetyl-CoA (R00238, EC 2.3.1.9). Catalysed by acetyl-CoA C-acetyltransferase: PVVCY_1301620.
* Dimethylallyl diphosphate + Isopentenyl diphosphate => Geranyl diphosphate. Dimethylallyl diphosphate + Isopentenyl diphosphate <=> Diphosphate + Geranyl diphosphate (R01658, EC 2.5.1.1). Catalysed by farnesyl diphosphate synthase: PVVCY_0902660.
* Geranyl diphosphate + Isopentenyl diphosphate => trans,trans-Farnesyl diphosphate. Geranyl diphosphate + Isopentenyl diphosphate <=> Diphosphate + trans,trans-Farnesyl diphosphate (R02003, EC 2.5.1.10). Catalysed by farnesyl diphosphate synthase: PVVCY_0902660.
* 1-Hydroxy-2-methyl-2-butenyl 4-diphosphate => Dimethylallyl diphosphate. Dimethylallyl diphosphate + 2 Oxidized ferredoxin + H2O <=> 1-Hydroxy-2-methyl-2-butenyl 4-diphosphate + 2 Reduced ferredoxin + 2 H+ (R08210, EC 1.17.7.4). Catalysed by 4-hydroxy-3-methylbut-2-en-1-yl diphosphate reductase: PVVCY_0200850.
* trans,trans-Farnesyl diphosphate => ditrans,polycis-Polyprenyl diphosphate. trans,trans-Farnesyl diphosphate + n Isopentenyl diphosphate <=> ditrans,polycis-Polyprenyl diphosphate + n Diphosphate (R05556, EC 2.5.1.87). Catalysed by ditrans,polycis-polyprenyl diphosphate synthase: PVVCY_0700410.
* trans,trans-Farnesyl diphosphate => S-Farnesyl protein. trans,trans-Farnesyl diphosphate + Protein-cysteine <=> S-Farnesyl protein + Diphosphate (R09844, EC 2.5.1.58). Catalysed by protein farnesyltransferase subunit beta: PVVCY_0904570.
